Fatty acid biosynthesis in Alkaliphilus peptidifermentans DSM 18978

Class: Lipid metabolism. Proteins placed by automatic annotation (unreviewed entries).

Member: beta-ketoacyl-[acyl-carrier-protein] synthase III (EC 2.3.1.180); branched-chain beta-ketoacyl-[acyl-carrier-protein] synthase (EC 2.3.1.300). Genes: fabH (SAMN03080606_02730, A0A1G5J9E1)
  malonyl-[ACP] + acetyl-CoA + H(+) = 3-oxobutanoyl-[ACP] + CO2 + CoA [RHEA:12080]
  2-methylpropanoyl-CoA + malonyl-[ACP] + H(+) = 4-methyl-3-oxopentanoyl-[ACP] + CO2 + CoA [RHEA:42268]
  3-methylbutanoyl-CoA + malonyl-[ACP] + H(+) = 5-methyl-3-oxohexanoyl-[ACP] + CO2 + CoA [RHEA:42272]
  (2S)-2-methylbutanoyl-CoA + malonyl-[ACP] + H(+) = (4S)-4-methyl-3-oxohexanoyl-[ACP] + CO2 + CoA [RHEA:42276]
Member: 3-oxoacyl-[acyl-carrier-protein] reductase (EC 1.1.1.100). Genes: SAMN03080606_00039 (A0A1G5ABQ0), SAMN03080606_02727 (A0A1G5JB20), SAMN03080606_03465 (A0A1G5KHQ2)
  a (3R)-hydroxyacyl-[ACP] + NADP(+) = a 3-oxoacyl-[ACP] + NADPH + H(+) [RHEA:17397]
Member: beta-ketoacyl-[acyl-carrier-protein] synthase I (EC 2.3.1.41); beta-ketoacyl-[acyl-carrier-protein] synthase II (EC 2.3.1.179). Genes: SAMN03080606_02725 (A0A1G5J964)
  a fatty acyl-[ACP] + malonyl-[ACP] + H(+) = a 3-oxoacyl-[ACP] + holo-[ACP] + CO2 [RHEA:22836]
  (9Z)-hexadecenoyl-[ACP] + malonyl-[ACP] + H(+) = 3-oxo-(11Z)-octadecenoyl-[ACP] + holo-[ACP] + CO2 [RHEA:55040]
Other members. Genes: acpP (SAMN03080606_02087, A0A1G5HR84), acpP (SAMN03080606_02225, A0A1G5I4S0), acpP (SAMN03080606_02726, A0A1G5JAD1)
